Carbohydrate metabolism > starch metabolism > granule initiation > initiation factor (PTST3)
Eucalyptus grandis, MapMan bin assignment (PLAZA 5.0)

Identifier: 3.2.1.2
Parent bin: Carbohydrate metabolism > starch metabolism > granule initiation

Genes assigned to this bin (1):
- LOC104439443 (protein PTST homolog 3, chloroplastic)
